Organism: Beta vulgaris
Source: MapMan bin assignment (PLAZA 5.0)

Oxidase (1):
EL10Ac6g15361

MapMan bin: Nutrient uptake > sulfur assimilation > sulfite detoxification
Identifier: 25.2.2
Parent bin: Nutrient uptake > sulfur assimilation
Child terms with annotated genes: Nutrient uptake > sulfur assimilation > sulfite detoxification > sulfite oxidase (1)
